Phospholipid metabolism in Umboniibacter marinipuniceus

Class: Lipid metabolism. Proteins placed by automatic annotation (unreviewed entries).

Member: phosphate acyltransferase (EC 2.3.1.274). Genes: plsX (DFR27_0879, A0A3M0AF55)
  a fatty acyl-[ACP] + phosphate = an acyl phosphate + holo-[ACP] [RHEA:42292]
